A KEGG organism pathway
Organism: Haliaeetus leucocephalus (bald eagle) (Eukaryotes > Animals > Birds > Accipitriformes)
The steps and any description are KEGG's general ones. This genome's genes are matched to them by orthology.
Only part of this genome's gene assignments is listed here.

## Genes
* DNTT (104830156): DNA nucleotidylexotransferase [K00977; EC 2.7.7.31]
* POLL (104830117): DNA polymerase lambda [K03512; EC 2.7.7.7, 4.2.99.-]
* FEN1 (104829806): flap endonuclease-1 [K04799; EC 3.1.-.-]
* PRKDC (104836044): DNA-dependent protein kinase catalytic subunit isoform X1 [K06642; EC 2.7.11.1]
* LIG4 (104838538): DNA ligase 4 [K10777; EC 6.5.1.1]
* MRE11 (104838469): double-strand break repair protein MRE11 [K10865]
* XRCC6 (104841647): ATP-dependent DNA helicase 2 subunit 1 [K10884]
* XRCC5 (104832308): ATP-dependent DNA helicase 2 subunit 2 [K10885]
* XRCC4 (104838356): DNA-repair protein XRCC4 [K10886]
* DCLRE1C (104840280): DNA cross-link repair 1C protein [K10887; EC 3.1.-.-]
* NHEJ1 (104832113): non-homologous end-joining factor 1 [K10980]

This pathway is Non-homologous end-joining - Haliaeetus leucocephalus (bald eagle).
KEGG pathway hle03450
Class: Genetic Information Processing > Replication and repair

Nonhomologous end joining (NHEJ) eliminates DNA double-strand breaks (DSBs) by direct ligation. NHEJ involves binding of the KU heterodimer to double-stranded DNA ends, recruitment of DNA-PKcs (MRX complex in yeast), processing of ends, and recruitment of the DNA ligase IV (LIG4)-XRCC4 complex, which brings about ligation. A recent study shows that bacteria accomplish NHEJ using just two proteins (Ku and DNA ligase), whereas eukaryotes require many factors. NHEJ repairs DSBs at all stages of the cell cycle, bringing about the ligation of two DNA DSBs without the need for sequence homology, and so is error-prone.
